RNA biosynthesis > transcriptional regulation > transcription factor (PHD)
Coffea canephora, MapMan bin assignment (PLAZA 5.0)

Identifier: 15.5.29
Parent bin: RNA biosynthesis > transcriptional regulation

Genes assigned to this bin (6):
- Cc11_g05640
- Cc07_g13160
- Cc11_g06440
- Cc00_g27260
- Cc01_g09930
- Cc01_g05990
